One subsystem of AGORA2 Dorea longicatena ERR2230069, a genome-scale metabolic model of Dorea longicatena ERR2230069, version 2.01: 9 reactions and 13 genes.

1. 4-amino-5-hydroxymethyl-2-methylpyrimidine synthetase
   5-amino-1-(5-phospho-D-ribosyl)imidazole + H2O → 4-Amino-5-hydroxymethyl-2-methylpyrimidine + glycolaldehyde + 0.5 O2 + phosphate  (cytosol)
   Genes: ERR2230069.contigs.RAST.CDS.2824

2. hydroxymethylpyrimidine kinase (ATP), EC 2.7.1.49
   4-Amino-5-hydroxymethyl-2-methylpyrimidine + ATP → 4-Amino-2-methyl-5-phosphomethylpyrimidine + ADP + H+  (cytosol)
   Genes: ERR2230069.contigs.RAST.CDS.3340

3. phosphomethylpyrimidine kinase, EC 2.7.4.7
   4-Amino-2-methyl-5-phosphomethylpyrimidine + ATP → 2-Methyl-4-amino-5-hydroxymethylpyrimidine diphosphate + ADP  (cytosol)
   Genes: ERR2230069.contigs.RAST.CDS.3340

4. thiamine-phosphate diphosphorylase, EC 2.5.1.3
   2-Methyl-4-amino-5-hydroxymethylpyrimidine diphosphate + 4-Methyl-5-(2-phosphoethyl)-thiazole + H+ → Diphosphate + Thiamin monophosphate  (cytosol)
   Genes: ERR2230069.contigs.RAST.CDS.3339

5. thiamine-phosphate kinase, EC 2.7.4.16
   ATP + Thiamin monophosphate → ADP + Thiamine diphosphate  (cytosol)
   Genes: ERR2230069.contigs.RAST.CDS.2784

6. 4-amino-2-methyl-5-phosphomethylpyrimidine synthetase
   5-amino-1-(5-phospho-D-ribosyl)imidazole + H2O + NAD+ → 4-Amino-2-methyl-5-phosphomethylpyrimidine + 2 Formate + 3 H+ + NADH  (cytosol)

7. hydroxyethylthiazole kinase, EC 2.7.1.50
   4-Methyl-5-(2-hydroxyethyl)-thiazole + ATP → 4-Methyl-5-(2-phosphoethyl)-thiazole + ADP + H+  (cytosol)
   Genes: ERR2230069.contigs.RAST.CDS.3338

8. thiazole phosphate synthesis
   ATP + L-cysteine + 1-deoxy-D-xylulose 5-phosphate + L-tyrosine → 4-Hydroxy-benzyl alcohol + 4-Methyl-5-(2-phosphoethyl)-thiazole + L-alanine + AMP + CO2 + H2O + H+ + Diphosphate  (cytosol)
   Genes: ERR2230069.contigs.RAST.CDS.1271 and unknown gene and (ERR2230069.contigs.RAST.CDS.1012 or ERR2230069.contigs.RAST.CDS.2715 or ERR2230069.contigs.RAST.CDS.1533 or ERR2230069.contigs.RAST.CDS.78) and ERR2230069.contigs.RAST.CDS.1273 and ERR2230069.contigs.RAST.CDS.1272 and unknown gene

9. Thiamin Pyrophosphokinase (Ec 2.7.6.2)
   ATP + Thiamin → AMP + H+ + Thiamine diphosphate  (cytosol)
   Genes: ERR2230069.contigs.RAST.CDS.3306

Subsystem: Thiamine metabolism